UDP-alpha-D-glucuronate biosynthesis in Helicobacter muridarum

Class: Nucleotide-sugar biosynthesis. Proteins placed by automatic annotation (unreviewed entries).

Sub-pathway: UDP-alpha-D-glucuronate from UDP-alpha-D-glucose
Step 1 of 1: UDP-glucose 6-dehydrogenase (EC 1.1.1.22). Genes: kfiD (NCTC12714_01424, A0A099TWU7)
  UDP-alpha-D-glucose + 2 NAD(+) + H2O = UDP-alpha-D-glucuronate + 2 NADH + 3 H(+) [RHEA:23596]
